Organism: Marchantia polymorpha
Source: MapMan bin assignment (MapMan store resource 538)

Genes assigned to this bin (2):
- mapoly0059s0037
- mapoly0144s0016

MapMan bin: Protein biosynthesis > translation initiation > Pre-Initiation Complex (PIC) module > eIF3 mRNA-to-PIC binding complex > component eIF3g
Identifier: 17.3.1.3.7
Parent bin: Protein biosynthesis > translation initiation > Pre-Initiation Complex (PIC) module > eIF3 mRNA-to-PIC binding complex
